Organism: Acinetobacter tandoii DSM 14970 = CIP 107469. Proteins placed by automatic annotation (unreviewed entries).

Member: molybdopterin synthase (EC 2.8.1.12). Genes: I593_02995 (R9ATL7)
  2 [molybdopterin-synthase sulfur-carrier protein]-C-terminal-Gly-aminoethanethioate + cyclic pyranopterin phosphate + H2O = molybdopterin + 2 [molybdopterin-synthase sulfur-carrier protein]-C-terminal Gly-Gly + 2 H(+) [RHEA:26333]
Member: molybdopterin molybdotransferase (EC 2.10.1.1). Genes: I593_02993 (R9AT74)
  adenylyl-molybdopterin + molybdate = Mo-molybdopterin + AMP + H(+) [RHEA:35047]
Member: GTP 3',8-cyclase (EC 4.1.99.22). Genes: moaA (I593_02997, R9AT38)
  GTP + AH2 + S-adenosyl-L-methionine = (8S)-3',8-cyclo-7,8-dihydroguanosine 5'-triphosphate + 5'-deoxyadenosine + L-methionine + A + H(+) [RHEA:49576]
Other members. Genes: I593_02994 (R9AT05)

Pathway: molybdopterin biosynthesis (cofactor biosynthesis) in Acinetobacter tandoii DSM 14970 = CIP 107469.
